A KEGG organism pathway
Organism: Drechmeria coniospora (Eukaryotes > Fungi > Ascomycetes > Sordariomycetes)
Genes are placed on KEGG's reference pathway by orthology. The organism may not use every step.

Reaction sequence 1:
(1) D-Fructose 6-phosphate => D-Glucosamine 6-phosphate. L-Glutamine + D-Fructose 6-phosphate <=> L-Glutamate + D-Glucosamine 6-phosphate (R00768, EC 2.6.1.16). Catalysed by glutamine---fructose-6-phosphate transaminase (isomerizing): DCS_07396 (63720039).
(2) D-Glucosamine 6-phosphate => N-Acetyl-D-glucosamine 6-phosphate. Acetyl-CoA + D-Glucosamine 6-phosphate <=> CoA + N-Acetyl-D-glucosamine 6-phosphate (R02058, EC 2.3.1.4). Catalysed by glucosamine-phosphate N-acetyltransferase: DCS_03290 (63715933), DCS_03996 (63716639).
(3) N-Acetyl-D-glucosamine 6-phosphate <=> N-Acetyl-alpha-D-glucosamine 1-phosphate (R08193, EC 5.4.2.3). Catalysed by phosphoacetylglucosamine mutase: DCS_07458 (63720101).
(4) N-Acetyl-alpha-D-glucosamine 1-phosphate => UDP-N-acetyl-alpha-D-glucosamine. UTP + N-Acetyl-alpha-D-glucosamine 1-phosphate <=> Diphosphate + UDP-N-acetyl-alpha-D-glucosamine (R00416, EC 2.7.7.23). Catalysed by UDP-N-acetylglucosamine/UDP-N-acetylgalactosamine diphosphorylase: DCS_06646 (63719289).

Reaction sequence 2:
(1) alpha-D-Glucose => alpha-D-Glucose 6-phosphate. ATP + alpha-D-Glucose <=> ADP + alpha-D-Glucose 6-phosphate (R01786, EC 2.7.1.1). Catalysed by hexokinase: DCS_02155 (63714798), DCS_04718 (63717361), DCS_06908 (63719551).
(2) alpha-D-Glucose 6-phosphate <=> D-Glucose 1-phosphate. D-Glucose 1-phosphate <=> alpha-D-Glucose 6-phosphate (R00959, EC 5.4.2.2). Catalysed by phosphoglucomutase: DCS_03889 (63716532).
(3) D-Glucose 1-phosphate <=> UDP-glucose. UTP + D-Glucose 1-phosphate <=> Diphosphate + UDP-glucose (R00289, EC 2.7.7.9). Catalysed by UTP--glucose-1-phosphate uridylyltransferase: DCS_04700 (63717343).

Reaction sequence 3:
(1) D-Mannose => D-Mannose 6-phosphate. ATP + D-Mannose <=> ADP + D-Mannose 6-phosphate (R01326, EC 2.7.1.1). Catalysed by hexokinase: DCS_02155, DCS_04718, DCS_06908.
(2) D-Mannose 6-phosphate <=> D-Mannose 1-phosphate (R01818, EC 5.4.2.8). Catalysed by phosphomannomutase: DCS_05219 (63717862).
(3) D-Mannose 1-phosphate <=> GDP-mannose. GTP + D-Mannose 1-phosphate <=> Diphosphate + GDP-mannose (R00885, EC 2.7.7.13). Catalysed by mannose-1-phosphate guanylyltransferase: DCS_02270 (63714913), DCS_06964 (63719607).

Reaction sequence 4:
(1) alpha-D-Galactose => alpha-D-Galactose 1-phosphate. ATP + alpha-D-Galactose <=> ADP + alpha-D-Galactose 1-phosphate (R01092, EC 2.7.1.6). Catalysed by galactokinase: DCS_06447 (63719090).
(2) alpha-D-Galactose 1-phosphate <=> UDP-alpha-D-galactose. UDP-glucose + alpha-D-Galactose 1-phosphate <=> D-Glucose 1-phosphate + UDP-alpha-D-galactose (R00955, EC 2.7.7.12). Catalysed by UDPglucose--hexose-1-phosphate uridylyltransferase: DCS_02512 (63715155).

Reaction sequence 5:
(1) UDP-glucose <=> UDP-alpha-D-galactose (R00291, EC 5.1.3.2). Catalysed by UDP-glucose 4-epimerase: DCS_01957 (63714600), DCS_02494 (63715137).
(2) UDP-alpha-D-galactose <=> UDP-alpha-D-galactofuranose (R00505, EC 5.4.99.9). Catalysed by UDP-galactopyranose mutase: DCS_07224 (63719867).

Further reactions:
* N-Acetyl-alpha-D-galactosamine 1-phosphate <=> UDP-N-acetyl-D-galactosamine. UTP + N-Acetyl-alpha-D-galactosamine 1-phosphate <=> Diphosphate + UDP-N-acetyl-D-galactosamine (R10183, EC 2.7.7.83). Catalysed by UDP-N-acetylglucosamine/UDP-N-acetylgalactosamine diphosphorylase: DCS_06646.
* UDP-glucose => UDP-glucuronate. UDP-glucose + H2O + 2 NAD+ <=> UDP-glucuronate + 2 NADH + 2 H+ (R00286, EC 1.1.1.22). Catalysed by UDPglucose 6-dehydrogenase: DCS_02961 (63715604).
* D-Glucosamine 6-phosphate => D-Fructose 6-phosphate. D-Glucosamine 6-phosphate + H2O <=> D-Fructose 6-phosphate + Ammonia (R00765, EC 3.5.99.6). Catalysed by glucosamine-6-phosphate deaminase: DCS_06909 (63719552).
* UDP-N-acetyl-alpha-D-glucosamine => Chitin. UDP-N-acetyl-alpha-D-glucosamine + Chitin <=> UDP + Chitin (R02335, EC 2.4.1.16). Catalysed by chitin synthase: DCS_00827 (63713470), DCS_00828 (63713471), DCS_00836 (63713479), DCS_01558 (63714201), DCS_01707 (63714350), DCS_03120 (63715763), DCS_03431 (63716074), DCS_07976 (63720619).
* Chitin => N-Acetyl-D-glucosamine. Chitin + H2O <=> N-Acetyl-D-glucosamine + Chitin (R01206, EC 3.2.1.14, 3.2.1.231). Catalysed by chitinase: DCS_03110 (63715753), DCS_03214 (63715857), DCS_04023 (63716666), DCS_04291 (63716934), DCS_04932 (63717575), DCS_04933 (63717576), DCS_05823 (63718466), DCS_06029 (63718672), DCS_07487 (63720130); exo-chitodextrinase (reducing end): DCS_06343 (63718986).
* N-Acetyl-D-glucosamine 6-phosphate => D-Glucosamine 6-phosphate. N-Acetyl-D-glucosamine 6-phosphate + H2O <=> D-Glucosamine 6-phosphate + Acetate (R02059, EC 3.5.1.25). Catalysed by N-acetylglucosamine-6-phosphate deacetylase: DCS_06911 (63719554).
* D-Glucosamine => D-Glucosamine 6-phosphate. ATP + D-Glucosamine <=> ADP + D-Glucosamine 6-phosphate (R01961, EC 2.7.1.1). Catalysed by hexokinase: DCS_02155, DCS_04718, DCS_06908.
* D-Glucosaminide => D-Glucosamine. D-Glucosamine + D-Glucosaminide <=> D-Glucosaminide + H2O (R01966, EC 3.2.1.165). Catalysed by exo-1,4-beta-D-glucosaminidase: DCS_01969 (63714612).
* Chitin => Chitobiose. Chitin + H2O <=> Chitobiose + Chitin (R02334, EC 3.2.1.14). Catalysed by chitinase: DCS_03110, DCS_03214, DCS_04023, DCS_04291, DCS_04932, DCS_04933, DCS_05823, DCS_06029, DCS_07487.
* Chitobiose => N-Acetyl-D-glucosamine. Chitobiose + H2O <=> 2 N-Acetyl-D-glucosamine (R00022, EC 3.2.1.52). Catalysed by beta-N-acetylhexosaminidase: DCS_06912 (63719555); hexosaminidase: DCS_00343 (63712986).
* alpha-D-Glucose 6-phosphate <=> beta-D-Fructose 6-phosphate (R02740, EC 5.3.1.9). Catalysed by glucose-6-phosphate isomerase: DCS_04427 (63717070).
* alpha-D-Glucose 6-phosphate <=> D-Fructose 6-phosphate (R13199, EC 5.3.1.9). Catalysed by glucose-6-phosphate isomerase: DCS_04427.
* D-Fructose => D-Fructose 6-phosphate. ATP + D-Fructose <=> ADP + D-Fructose 6-phosphate (R00760, EC 2.7.1.1). Catalysed by hexokinase: DCS_02155, DCS_04718, DCS_06908.

Name of this pathway: Amino sugar and nucleotide sugar metabolism - Drechmeria coniospora
KEGG pathway dcon00520
Class: Metabolism > Glycan biosynthesis and metabolism

Modules complete in this genome:
* UDP-Glc biosynthesis, Glc => UDP-Glc (M00549)
* UDP-Gal biosynthesis, Gal => UDP-Gal (M00554)
* UDP-GlcNAc biosynthesis, eukaryotes, Fru-6P => UDP-GlcNAc (M00892)
* UDP-Galf biosynthesis, UDP-Glc => UDP-Galf (M01004)
* GDP-Man biosynthesis, Man => GDP-Man (M01015)
